A pathway in Danio rerio.

How the pathway is wired (the order is not curated; it follows the arrows of the diagram):
1. (dre-mir-133a-2 (mir133a-2), dre-mir-133b (mir133b)) leads to miRNA Antagonists; in vitro antisense (hcn2b, KCNE1, srfb, ptbp2a, hcn4l, erg)
2. (dre-mir-1-2 (mir1-2), mir1-1) leads to miRNA overexpression; in vivo overexpression of miRNA; In vivo expression pattern; miRNA Antagonists (cx40.8 (gja1a), hcn2b, hcn4l, hdac4, kcnj2a, KCNQ1, TMSB4X, hand2, igf1)

Members (15): mir1-2, gja1a, hcn2b, hcn4l, hdac4, kcnj2a, tmsb4x, mir133a-2, mir133b, mir1-1, hand2, igf1, srfb, ptbp2a, erg

Pathway name: Genes targeted by miRNAs in adipocytes
Organism: Danio rerio. WikiPathways WP1992.
This pathway was inferred from Homo sapiens pathway WP1992.gpml (WP1992_r141765) with a 81.0% conversion rate.
Classified as: regulatory pathway; fat cell

This catalog pathway was created using the database from TarBase with exclusions based on evidence type. This pathway only includes miR targeted genes expressed in adipocyte cells. This pathway is meant for data mapping.

Proteins on this pathway have targeted assays available via the CPTAC Assay Portal.